MapMan bin: RNA biosynthesis > RNA polymerase II-dependent transcription > transcription elongation > SPT6-IWS1 transcription elongation complex > component IWS1
Species: Petunia axillaris
Database: MapMan bin assignment (PLAZA 5.0)
Identifier: 15.3.5.4.2
Parent bin: RNA biosynthesis > RNA polymerase II-dependent transcription > transcription elongation > SPT6-IWS1 transcription elongation complex

Genes assigned to this bin (1):
- Peaxi162Scf00185g01120
